Cationic antimicrobial peptide (CAMP) resistance - Alteromonas algae
KEGG pathway aale01503
Organism: Alteromonas algae (Prokaryotes > Bacteria > other Gammaproteobacteria > Alteromonas)
Projected from a reference pathway through KEGG orthologs, so not all of it need apply to this organism.
Only part of this genome's gene assignments is listed here.
Class: Human Diseases > Drug resistance: antimicrobial

## Interactions and regulation (reference wiring, genes placed by orthology)
- ACOJRU_02995 [acrA] binds tolC.
- lpxA activates KDO2-lipid A.

## Genes
- lpxA (ACOJRU_04380): UDP-N-acetylglucosamine acyltransferase [K00677; EC 2.3.1.129]
- ACOJRU_02995: efflux RND transporter periplasmic adaptor subunit [K03585]
- tolC (ACOJRU_02815): outer membrane protein [K12340]
